Threonine biosynthesis from homoserine

Organism: Glycine max
Source: Plant Reactome R-GMA-1119262; GO: L-threonine biosynthetic process (GO:0009088)

Inferred computationally, by protein orthology, from the curated rice pathway; names of forms and residue numbers follow that pathway's proteins.

Part of: Amino acid biosynthesis

Steps in order:

Step 1. homoserine kinase
Equation: homoserine + ATP -> O-phospho-L-homoserine + ADP
Compartment: plastid stroma
Catalysed by: LOC100789754 [cytosol], homoserine kinase activity (EC 2.7.1.39)
Where:
  homoserine = L-homoserine
Follows, from another pathway: homoserine dehydrogenase (in Homoserine biosynthesis)
Next: step 2

Step 2. threonine synthase
Equation: O-phospho-L-homoserine + H2O -> Pi + L-Thr
Compartment: cytosol
Catalysed by: Homologues of threonine synthase (LOC_OS01G49890.1), threonine synthase activity (EC 4.2.3.1)
Where:
  L-Thr = L-threonine zwitterion
  Homologues of threonine synthase (LOC_OS01G49890.1) = any of LOC100788585, LOC100813292, LOC100805303

Participating genes (4): LOC100788585, LOC100789754, LOC100805303, LOC100813292